Adenosylcobalamin biosynthesis in Acinetobacter indicus CIP 110367

Class: Cofactor biosynthesis. Proteins placed by automatic annotation (unreviewed entries).

Sub-pathway: adenosylcobalamin from cob(II)yrinate a,c-diamide
Step 2 of 7: corrinoid adenosyltransferase (EC 2.5.1.17). Genes: P253_02224 (V2VJ81)
  2 cob(II)yrinate a,c diamide + reduced [electron-transfer flavoprotein] + 2 ATP = 2 adenosylcob(III)yrinate a,c-diamide + 2 triphosphate + oxidized [electron-transfer flavoprotein] + 3 H(+) [RHEA:11528]
  2 cob(II)alamin + reduced [electron-transfer flavoprotein] + 2 ATP = 2 adenosylcob(III)alamin + 2 triphosphate + oxidized [electron-transfer flavoprotein] + 3 H(+) [RHEA:28671]

Sub-pathway: precorrin-2 from uroporphyrinogen III
Step 1 of 1: uroporphyrinogen-III C-methyltransferase (EC 2.1.1.107); precorrin-2 dehydrogenase (EC 1.3.1.76); sirohydrochlorin ferrochelatase (EC 4.99.1.4). Genes: cysG (P253_00156, V2U5C7)
  uroporphyrinogen III + 2 S-adenosyl-L-methionine = precorrin-2 + 2 S-adenosyl-L-homocysteine + H(+) [RHEA:32459]
  precorrin-2 + NAD(+) = sirohydrochlorin + NADH + 2 H(+) [RHEA:15613]
  siroheme + 2 H(+) = sirohydrochlorin + Fe(2+) [RHEA:24360]
